One subsystem of EMBL GEMs Paenibacillus pinihumi DSM 23905 JCM 16419, a genome-scale metabolic model of Paenibacillus pinihumi DSM 23905 JCM 16419: 4 reactions and 1 gene.
The model file names no subsystems; reactions are grouped by the subsystem or pathway that their identifiers have in BiGG, VMH, KEGG or MetaCyc, so a group may be only a fragment of its pathway.

reaction | equation | compartment | EC | gene rule | PMID
Betaine-homocysteine S-methyltransferase | Glycine betaine + L-Homocysteine -> L-Methionine + N,N-Dimethylglycine | cytosol | 2.1.1.5 | - | -
DMGDH | Flavin adenine dinucleotide oxidized + H2O + N,N-Dimethylglycine <-> Flavin adenine dinucleotide reduced + Formaldehyde + Sarcosine | cytosol | - | - | -
L-cysteine | Hydrogen sulfide + L-Serine -> L-Cysteine + H2O | cytosol | 4.2.1.22 | WP_028559346.1 | -
Glycine-cleavage complex | Glycine + H+ + Lipoylprotein -> CO2 + S Aminomethyldihydrolipoylprotein | cytosol | 1.4.4.2 | - | -

Subsystem: Glycine, serine and threonine metabolism